One subsystem of ecModel_batch (Yeast-Species-GEMs, ec_Schizosaccharomyces_pombe_GEM), a genome-scale metabolic model of Schizosaccharomyces pombe: 95 reactions and 32 genes.

- isocitrate + NADP(+) → 2-oxoglutarate + CO2 + NADPH in the peroxisome. isocitrate dehydrogenase (NADP+), peroxisomal (EC 1.1.1.42), encoded by IDP3.
- 2-oxoglutarate [peroxisome] + L-aspartate [peroxisome] + 8.6266e-07 prot_O42652 [cytoplasm] → L-glutamate [peroxisome] + oxaloacetate [peroxisome]. aspartate transaminase (No1), encoded by AAT2.
- 3-(4-hydroxyphenyl)pyruvate [peroxisome] + L-glutamate [peroxisome] + 1.9841e-05 prot_O42652 [cytoplasm] → 2-oxoglutarate [peroxisome] + L-tyrosine [peroxisome]. tyrosine transaminase (No1), encoded by AAT2.
- 2-oxoglutarate [peroxisome] + erythro-4-hydroxy-L-glutamic acid [peroxisome] + 8.6266e-07 prot_O42652 [cytoplasm] → 4-hydroxy-2-oxoglutarate [peroxisome] + L-glutamate [peroxisome]. L-erythro-4-hydroxyglutamate:2-oxoglutarate aminotransferase (No1), encoded by AAT2.
- L-glutamate [peroxisome] + oxaloacetate [peroxisome] + 4.8393e-07 prot_O42652 [cytoplasm] → 2-oxoglutarate [peroxisome] + L-aspartate [peroxisome]. aspartate transaminase (reversible) (No1), encoded by AAT2.
- acetyl-CoA + H2O + oxaloacetate → citrate + CoA + H+ in the peroxisome. citrate synthase, peroxisomal (EC 2.3.3.16), encoded by CIT2.
- (2S)-2-isopropyl-3-oxosuccinate [mitochondrion] + H+ [mitochondrion] + 2.2474e-07 prot_O14370 [cytoplasm] → 4-methyl-2-oxopentanoate [mitochondrion] + CO2 [mitochondrion]. 2-oxo-4-methyl-3-carboxypentanoate decarboxylation (No1), encoded by BAT1.
- 4-methyl-2-oxopentanoate [mitochondrion] + L-glutamate [mitochondrion] + 2.584e-07 prot_O14370 [cytoplasm] → 2-oxoglutarate [mitochondrion] + L-leucine [mitochondrion]. leucine transaminase (reversible) (No1), encoded by BAT1.
- 2-oxoglutarate [mitochondrion] + L-isoleucine [mitochondrion] + 2.584e-07 prot_O14370 [cytoplasm] → (S)-3-methyl-2-oxopentanoate [mitochondrion] + L-glutamate [mitochondrion]. isoleucine transaminase (No1), encoded by BAT1.
- (S)-3-methyl-2-oxopentanoate [mitochondrion] + L-glutamate [mitochondrion] + 2.584e-07 prot_O14370 [cytoplasm] → 2-oxoglutarate [mitochondrion] + L-isoleucine [mitochondrion]. isoleucine transaminase (reversible) (No1), encoded by BAT1.
- 2-oxoglutarate [mitochondrion] + L-alanine [mitochondrion] + 4.5612e-05 prot_Q10334 [cytoplasm] → L-glutamate [mitochondrion] + pyruvate [mitochondrion]. L-alanine transaminase (No1), encoded by ALT1.
- 2-acetamido-5-oxopentanoate [mitochondrion] + L-glutamate [mitochondrion] + 1.917e-06 prot_O74548 [cytoplasm] → 2-oxoglutarate [mitochondrion] + N(2)-acetyl-L-ornithine [mitochondrion]. acteylornithine transaminase (No1), encoded by ARG8.
- 2-oxoglutarate [mitochondrion] + erythro-4-hydroxy-L-glutamic acid [mitochondrion] + 8.6266e-07 prot_O94320 [cytoplasm] → 4-hydroxy-2-oxoglutarate [mitochondrion] + L-glutamate [mitochondrion]. L-erythro-4-hydroxyglutamate:2-oxoglutarate aminotransferase (No1), encoded by AAT1.
- L-glutamate [mitochondrion] + oxaloacetate [mitochondrion] + 4.8393e-07 prot_O94320 [cytoplasm] → 2-oxoglutarate [mitochondrion] + L-aspartate [mitochondrion]. aspartate transaminase (No1), encoded by AAT1.
- 2-oxoglutarate [mitochondrion] + L-leucine [mitochondrion] + 3.0933e-07 prot_O14370 [cytoplasm] → 4-methyl-2-oxopentanoate [mitochondrion] + L-glutamate [mitochondrion]. leucine transaminase (No1), encoded by BAT1.
- acetyl-CoA + L-glutamate → pmet_r_0761 in the mitochondrion. N-acteylglutamate synthase (arm), encoded by ARG2 or ARG7.
- pmet_r_0761 [mitochondrion] + 1.1273e-06 prot_O94330 [cytoplasm] → CoA [mitochondrion] + H+ [mitochondrion] + N-acetyl-L-glutamate [mitochondrion]. N-acteylglutamate synthase (No1), encoded by ARG2.
- ATP [mitochondrion] + N-acetyl-L-glutamate [mitochondrion] + 3.6075e-05 prot_P31318 [cytoplasm] → ADP [mitochondrion] + N-acetyl-L-gamma-glutamyl phosphate [mitochondrion]. acetylglutamate kinase (No1), encoded by ARG5,6.
- H+ [mitochondrion] + N-acetyl-L-gamma-glutamyl phosphate [mitochondrion] + NADPH [mitochondrion] + 3.6075e-05 prot_P31318 [cytoplasm] → 2-acetamido-5-oxopentanoate [mitochondrion] + NADP(+) [mitochondrion] + phosphate [mitochondrion]. N-acetyl-g-glutamyl-phosphate reductase (No1), encoded by ARG5,6.
- isocitrate [mitochondrion] + NADP(+) [mitochondrion] + 4.7646e-06 prot_O14254 [cytoplasm] → 2-oxoglutarate [mitochondrion] + CO2 [mitochondrion] + NADPH [mitochondrion]. isocitrate dehydrogenase (No1), encoded by IDP1.
- 2-oxoglutarate [mitochondrion] + L-valine [mitochondrion] + 2.2474e-07 prot_O14370 [cytoplasm] → 3-methyl-2-oxobutanoate [mitochondrion] + L-glutamate [mitochondrion]. valine transaminase, mitochondiral (No1), encoded by BAT1.
- 3-methyl-2-oxobutanoate [mitochondrion] + acetyl-CoA [mitochondrion] + H2O [mitochondrion] + 2.0143e-05 prot_O59736 [cytoplasm] → 2-isopropylmalate [mitochondrion] + CoA [mitochondrion] + H+ [mitochondrion]. 2-isopropylmalate synthase (No1), encoded by LEU4.
- 3-methyl-2-oxobutanoate [mitochondrion] + L-glutamate [mitochondrion] + 2.584e-07 prot_O14370 [cytoplasm] → 2-oxoglutarate [mitochondrion] + L-valine [mitochondrion]. valine transaminase, mitochondiral (reversible) (No1), encoded by BAT1.
- 2-oxoglutarate [mitochondrion] + acetyl-CoA [mitochondrion] + H2O [mitochondrion] + 5.4116e-05 prot_Q9Y823 [cytoplasm] → CoA [mitochondrion] + H+ [mitochondrion] + homocitrate [mitochondrion]. homocitrate synthase (No1), encoded by LYS21.
- homocitrate → but-1-ene-1,2,4-tricarboxylic acid + H2O in the mitochondrion. 2-methylcitrate dehydratase (EC 4.2.1.36), encoded by LYS4.
- but-1-ene-1,2,4-tricarboxylic acid + H2O → homocitrate in the mitochondrion. 2-methylcitrate dehydratase (reversible) (EC 4.2.1.36), encoded by LYS4.
- but-1-ene-1,2,4-tricarboxylic acid + H2O → pmet_r_0542 in the mitochondrion. homoacontinate hydratase (arm), encoded by ACO2 or LYS4.
- pmet_r_0542 [mitochondrion] + 0.00037037 prot_Q9P7D4 [cytoplasm] → homoisocitrate [mitochondrion]. homoacontinate hydratase (No1), encoded by ACO2.
- homoisocitrate [mitochondrion] + NAD [mitochondrion] + 1.634e-05 prot_O14104 [cytoplasm] → 2-oxoadipic acid [mitochondrion] + CO2 [mitochondrion] + H+ [mitochondrion] + NADH [mitochondrion]. homoisocitrate dehydrogenase (No1), encoded by LYS12.
- homoisocitrate → pmet_r_0542_REV in the mitochondrion. homoacontinate hydratase (reversible) (arm), encoded by ACO2 or LYS4.
- 0.00019425 prot_Q9P7D4 [cytoplasm] + pmet_r_0542_REV [mitochondrion] → but-1-ene-1,2,4-tricarboxylic acid [mitochondrion] + H2O [mitochondrion]. homoacontinate hydratase (reversible) (No1), encoded by ACO2.
- 0.00019425 prot_O74493 [cytoplasm] + pmet_r_0542_REV [mitochondrion] → but-1-ene-1,2,4-tricarboxylic acid [mitochondrion] + H2O [mitochondrion]. homoacontinate hydratase (reversible) (No2), encoded by LYS4.
- pmet_r_0542 [mitochondrion] + 0.00037037 prot_O74493 [cytoplasm] → homoisocitrate [mitochondrion]. homoacontinate hydratase (No2), encoded by LYS4.
- L-glutamate [mitochondrion] + N(2)-acetyl-L-ornithine [mitochondrion] + 1.1273e-06 prot_O94346 [cytoplasm] → N-acetyl-L-glutamate [mitochondrion] + ornithine [mitochondrion]. ornithine transacetylase (No1), encoded by ARG7.
- CoA + H+ + N-acetyl-L-glutamate → pmet_r_0761_REV in the mitochondrion. N-acteylglutamate synthase (reversible) (arm), encoded by ARG2 or ARG7.
- 1.1273e-06 prot_O94330 [cytoplasm] + pmet_r_0761_REV [mitochondrion] → acetyl-CoA [mitochondrion] + L-glutamate [mitochondrion]. N-acteylglutamate synthase (reversible) (No1), encoded by ARG2.
- acetyl-CoA [mitochondrion] + H2O [mitochondrion] + oxaloacetate [mitochondrion] + 2.4802e-05 prot_Q10306 [cytoplasm] → citrate [mitochondrion] + CoA [mitochondrion] + H+ [mitochondrion]. citrate synthase (No1), encoded by CIT1.
- citrate → cis-aconitate + H2O in the mitochondrion. citrate to cis-aconitate(3-) (EC 4.2.1.3), encoded by ACO1.
- cis-aconitate + H2O → isocitrate in the mitochondrion. cis-aconitate(3-) to isocitrate (EC 4.2.1.3), encoded by ACO1.
- isocitrate → cis-aconitate + H2O in the mitochondrion. cis-aconitate(3-) to isocitrate (reversible) (EC 4.2.1.3), encoded by ACO1.
- cis-aconitate + H2O → citrate in the mitochondrion. citrate to cis-aconitate(3-) (reversible) (EC 4.2.1.3), encoded by ACO1.
- isocitrate [mitochondrion] + NAD [mitochondrion] + 9.2593e-06 prot_O13696 [cytoplasm] + 9.2593e-06 prot_Q9USP8 [cytoplasm] → 2-oxoglutarate [mitochondrion] + CO2 [mitochondrion] + NADH [mitochondrion]. isocitrate dehydrogenase (NAD+) (No1), encoded by IDH1 and IDH2.
- L-glutamate [mitochondrion] + pyruvate [mitochondrion] + 3.215e-05 prot_Q10334 [cytoplasm] → 2-oxoglutarate [mitochondrion] + L-alanine [mitochondrion]. L-alanine transaminase (reversible) (No1), encoded by ALT1.
- 1.1273e-06 prot_O94346 [cytoplasm] + pmet_r_0761_REV [mitochondrion] → acetyl-CoA [mitochondrion] + L-glutamate [mitochondrion]. N-acteylglutamate synthase (reversible) (No2), encoded by ARG7.
- pmet_r_0761 [mitochondrion] + 1.1273e-06 prot_O94346 [cytoplasm] → CoA [mitochondrion] + H+ [mitochondrion] + N-acetyl-L-glutamate [mitochondrion]. N-acteylglutamate synthase (No2), encoded by ARG7.
- 2-oxobutanoate + H+ + pyruvate → pmet_r_0016 in the mitochondrion. 2-aceto-2-hydroxybutanoate synthase (arm), encoded by (ILV6 and ILV2) or ILV2.
- pmet_r_0016 [mitochondrion] + 1.7253e-05 prot_O60086 [cytoplasm] + 1.7253e-05 prot_P36620 [cytoplasm] → (S)-2-acetyl-2-hydroxybutanoate [mitochondrion] + CO2 [mitochondrion]. 2-aceto-2-hydroxybutanoate synthase (No1), encoded by ILV6 and ILV2.
- (S)-2-acetyl-2-hydroxybutanoate [mitochondrion] + H+ [mitochondrion] + NADPH [mitochondrion] + 0.00039683 prot_P78827 [cytoplasm] → (2R,3R)-2,3-dihydroxy-3-methylpentanoate [mitochondrion] + NADP(+) [mitochondrion]. ketol-acid reductoisomerase (2-aceto-2-hydroxybutanoate) (No1), encoded by ILV5.
- (2R,3R)-2,3-dihydroxy-3-methylpentanoate [mitochondrion] + 1.1111e-05 prot_Q10318 [cytoplasm] → (S)-3-methyl-2-oxopentanoate [mitochondrion] + H2O [mitochondrion]. dihydroxy-acid dehydratase (2,3-dihydroxy-3-methylpentanoate) (No1), encoded by ILV3.
- pmet_r_0016 [mitochondrion] + 1.7253e-05 prot_P36620 [cytoplasm] → (S)-2-acetyl-2-hydroxybutanoate [mitochondrion] + CO2 [mitochondrion]. 2-aceto-2-hydroxybutanoate synthase (No2), encoded by ILV2.
- H+ + 2 pyruvate → pmet_r_0097 in the mitochondrion. acetolactate synthase (arm), encoded by (ILV6 and ILV2) or ILV2.
- 3.4507e-05 prot_O60086 [cytoplasm] + 3.4507e-05 prot_P36620 [cytoplasm] + pmet_r_0097 [mitochondrion] → 2-acetyllactic acid [mitochondrion] + CO2 [mitochondrion]. acetolactate synthase (No1), encoded by ILV6 and ILV2.
- 2-acetyllactic acid [mitochondrion] + H+ [mitochondrion] + NADPH [mitochondrion] + 0.00039683 prot_P78827 [cytoplasm] → (R)-2,3-dihydroxy-3-methylbutanoate [mitochondrion] + NADP(+) [mitochondrion]. acetohydroxy acid isomeroreductase (No1), encoded by ILV5.
- (R)-2,3-dihydroxy-3-methylbutanoate [mitochondrion] + 1.1111e-05 prot_Q10318 [cytoplasm] → 3-methyl-2-oxobutanoate [mitochondrion] + H2O [mitochondrion]. dihydroxy-acid dehydratase (2,3-dihydroxy-3-methylbutanoate) (No1), encoded by ILV3.
- 3.4507e-05 prot_P36620 [cytoplasm] + pmet_r_0097 [mitochondrion] → 2-acetyllactic acid [mitochondrion] + CO2 [mitochondrion]. acetolactate synthase (No2), encoded by ILV2.
- 2-oxoglutarate [nucleus] + acetyl-CoA [nucleus] + H2O [nucleus] + 5.4116e-05 prot_Q9Y823 [cytoplasm] → CoA [nucleus] + H+ [nucleus] + homocitrate [nucleus]. homocitrate synthase (No1), encoded by LYS21.
- (2S)-2-isopropyl-3-oxosuccinate + H+ → 4-methyl-2-oxopentanoate + CO2 in the cytoplasm. 2-oxo-4-methyl-3-carboxypentanoate decarboxylation (EC 2.6.1.42), encoded by BAT2.
- 4-methyl-2-oxopentanoate + L-glutamate → 2-oxoglutarate + L-leucine in the cytoplasm. leucine transaminase (reversible) (EC 2.6.1.42), encoded by BAT2.
- 2-oxoglutarate + L-isoleucine → (S)-3-methyl-2-oxopentanoate + L-glutamate in the cytoplasm. isoleucine transaminase (EC 2.6.1.42), encoded by BAT2.
- (S)-3-methyl-2-oxopentanoate + L-glutamate → 2-oxoglutarate + L-isoleucine in the cytoplasm. isoleucine transaminase (reversible) (EC 2.6.1.42), encoded by BAT2.
- 2-oxoglutarate + L-leucine → 4-methyl-2-oxopentanoate + L-glutamate in the cytoplasm. leucine transaminase (EC 2.6.1.42), encoded by BAT2.
- 3-methyl-2-oxobutanoate + L-glutamate → 2-oxoglutarate + L-valine in the cytoplasm. valine transaminase (reversible) (EC 2.6.1.42), encoded by BAT2.
- 2-oxoglutarate + L-valine → 3-methyl-2-oxobutanoate + L-glutamate in the cytoplasm. valine transaminase (EC 2.6.1.42), encoded by BAT2.
- 3-methyl-2-oxobutanoate + acetyl-CoA + H2O + 2.0143e-05 prot_O59736 → 2-isopropylmalate + CoA + H+ in the cytoplasm. 2-isopropylmalate synthase (No1), encoded by LEU4.
- 2-isopropylmalate + 3.4875e-09 prot_O14289 → 2-isopropylmaleic acid + H2O in the cytoplasm. 2-isopropylmalate hydratase (reversible) (No1), encoded by LEU1.
- 2-isopropylmaleic acid + H2O + 3.4875e-09 prot_O14289 → 2-isopropylmalate in the cytoplasm. 2-isopropylmalate hydratase (No1), encoded by LEU1.
- 2-isopropylmaleic acid + H2O + 3.4875e-09 prot_O14289 → (2R,3S)-3-isopropylmalate in the cytoplasm. 3-isopropylmalate dehydratase (reversible) (No1), encoded by LEU1.
- (2R,3S)-3-isopropylmalate + 3.4875e-09 prot_O14289 → 2-isopropylmaleic acid + H2O in the cytoplasm. 3-isopropylmalate dehydratase (No1), encoded by LEU1.
- (2R,3S)-3-isopropylmalate + NAD + 3.0694e-05 prot_P18869 → (2S)-2-isopropyl-3-oxosuccinate + H+ + NADH in the cytoplasm. 3-isopropylmalate dehydrogenase (No1), encoded by LEU2.
- 2-oxoadipic acid + L-glutamate → pmet_r_0018 in the cytoplasm. 2-aminoadipate transaminase (arm), encoded by ARO8 or BNA3.
- pmet_r_0018 + 1.0823e-05 prot_O14192 → 2-oxoglutarate + L-2-aminoadipate in the cytoplasm. 2-aminoadipate transaminase (No1), encoded by ARO8.
- 2-oxoglutarate + CO2 + NADPH → isocitrate + NADP(+) in the cytoplasm. isocitrate dehydrogenase (NADP) (reversible) (EC 1.1.1.42), encoded by IDP2.
- isocitrate + NADP(+) → 2-oxoglutarate + CO2 + NADPH in the cytoplasm. isocitrate dehydrogenase (NADP) (EC 1.1.1.42), encoded by IDP2.
- 2-oxoglutarate + L-aspartate → pmet_r_0216 in the cytoplasm. aspartate transaminase (arm), encoded by AAT2 or AAT1.
- pmet_r_0216 + 8.6266e-07 prot_O42652 → L-glutamate + oxaloacetate in the cytoplasm. aspartate transaminase (No1), encoded by AAT2.
- 3-(4-hydroxyphenyl)pyruvate + L-glutamate + 1.0823e-05 prot_O14192 → 2-oxoglutarate + L-tyrosine in the cytoplasm. tyrosine transaminase (No1), encoded by ARO8.
- 2-oxoglutarate + erythro-4-hydroxy-L-glutamic acid + 8.6266e-07 prot_O42652 → 4-hydroxy-2-oxoglutarate + L-glutamate in the cytoplasm. L-erythro-4-hydroxyglutamate:2-oxoglutarate aminotransferase (No1), encoded by AAT2.
- L-glutamate + oxaloacetate → pmet_r_0216_REV in the cytoplasm. aspartate transaminase (reversible) (arm), encoded by AAT2 or AAT1.
- 4.8393e-07 prot_O42652 + pmet_r_0216_REV → 2-oxoglutarate + L-aspartate in the cytoplasm. aspartate transaminase (reversible) (No1), encoded by AAT2.
- 2-oxoglutarate + L-phenylalanine + 1.0823e-05 prot_O14192 → keto-phenylpyruvate + L-glutamate in the cytoplasm. phenylalanine transaminase (No1), encoded by ARO8.
- keto-phenylpyruvate + L-glutamate + 1.0823e-05 prot_O14192 → 2-oxoglutarate + L-phenylalanine in the cytoplasm. phenylalanine transaminase (reversible) (No1), encoded by ARO8.
- 2-oxoglutarate + L-tryptophan + 1.0823e-05 prot_O14192 → indole-3-pyruvate + L-glutamate in the cytoplasm. tryptophan transaminase (No1), encoded by ARO8.
- 2-oxoglutarate + L-2-aminoadipate → pmet_r_0018_REV in the cytoplasm. 2-aminoadipate transaminase (reversible) (arm), encoded by ARO8 or BNA3.
- 1.0823e-05 prot_O14192 + pmet_r_0018_REV → 2-oxoadipic acid + L-glutamate in the cytoplasm. 2-aminoadipate transaminase (reversible) (No1), encoded by ARO8.
- 4.5612e-05 prot_O14209 + pmet_r_0018_REV → 2-oxoadipic acid + L-glutamate in the cytoplasm. 2-aminoadipate transaminase (reversible) (No2), encoded by BNA3.
- 2-oxoglutarate + L-tyrosine + 1.0823e-05 prot_O14192 → 3-(4-hydroxyphenyl)pyruvate + L-glutamate in the cytoplasm. tyrosine transaminase (reversible) (No1), encoded by ARO8.
- ATP + L-aspartate + 1.2237e-06 prot_O60163 → 4-phospho-L-aspartate + ADP in the cytoplasm. aspartate kinase (No1), encoded by HOM3.
- 4-phospho-L-aspartate + H+ + NADPH + 0.0023148 prot_P78780 → L-aspartate 4-semialdehyde + NADP(+) + phosphate in the cytoplasm. aspartate-semialdehyde dehydrogenase (No1), encoded by HOM2.
- 4.8393e-07 prot_O94320 + pmet_r_0216_REV → 2-oxoglutarate + L-aspartate in the cytoplasm. aspartate transaminase (reversible) (No2), encoded by AAT1.
- pmet_r_0216 + 8.6266e-07 prot_O94320 → L-glutamate + oxaloacetate in the cytoplasm. aspartate transaminase (No2), encoded by AAT1.
- isocitrate → cis-aconitate + H2O in the cytoplasm. cis-aconitate(3-) to isocitrate (reversible) (EC 4.2.1.3), encoded by ACO1.
- cis-aconitate + H2O → isocitrate in the cytoplasm. cis-aconitate(3-) to isocitrate (EC 4.2.1.3), encoded by ACO1.
- cis-aconitate + H2O → citrate in the cytoplasm. citrate to cis-aconitate(3-), cytoplasmic (reversible) (EC 4.2.1.3), encoded by ACO1.
- citrate → cis-aconitate + H2O in the cytoplasm. citrate to cis-aconitate(3-), cytoplasmic (EC 4.2.1.3), encoded by ACO1.
- pmet_r_0018 + 1.917e-06 prot_O14209 → 2-oxoglutarate + L-2-aminoadipate in the cytoplasm. 2-aminoadipate transaminase (No2), encoded by BNA3.

Genes: LYS4, BAT2, ACO1, CIT2, IDP2, IDP3, ILV6, ILV2, ARO8, BNA3, LEU1, LEU4, BAT1, LEU2, ILV5, ARG5,6, ARG8, HOM3, AAT2, AAT1, HOM2, CIT1, ILV3, ACO2, LYS21, LYS12, IDH1, IDH2, ALT1, ARG2, ARG7, IDP1

Subsystem: 2-Oxocarboxylic acid metabolism